Organism: Streptomyces atratus. Proteins placed by automatic annotation (unreviewed entries).

Sub-pathway: acetyl-CoA from acetate
Step 1 of 2: acetate kinase (EC 2.7.2.1). Genes: ackA (SAMN02787144_101250, A0A1K2D1B1)
  acetate + ATP = acetyl phosphate + ADP [RHEA:11352]
Step 2 of 2: phosphate acetyltransferase (EC 2.3.1.8). Genes: SAMN02787144_101251 (A0A1K2CZW4)
  acetyl-CoA + phosphate = acetyl phosphate + CoA [RHEA:19521]

Pathway: acetyl-CoA biosynthesis (metabolic intermediate biosynthesis) in Streptomyces atratus.
